Organism: Planosporangium mesophilum. Proteins placed by automatic annotation (unreviewed entries).

Member: thymidylate synthase (FAD) (EC 2.1.1.148). Genes: thyX (Pme01_01810, A0A8J3WYW2)
  dUMP + (6R)-5,10-methylene-5,6,7,8-tetrahydrofolate + NADPH + H(+) = dTMP + (6S)-5,6,7,8-tetrahydrofolate + NADP(+) [RHEA:29043]

Pathway: dTTP biosynthesis (pyrimidine metabolism) in Planosporangium mesophilum.
